Glycerophospholipid metabolism in Aliivibrio sp.
Subsystem of Aliivibrio_sp__A17_bc61__testmultiplegenomes_RAST_fbamodel_SEED_model (TheMEMOLab/SalmonMicrobialGenomeAtlas_SMGA), a genome-scale metabolic model of Aliivibrio sp.. It holds 5 reactions and 5 genes.
The model file names no subsystems; reactions are grouped by the subsystem or pathway that their identifiers have in BiGG, VMH, KEGG or MetaCyc, so a group may be only a fragment of its pathway.

1. sn-Glycero-3-phosphocholine glycerophosphohydrolase, EC 3.1.4.2, 3.1.4.46
   H2O + Glycerophosphocholine -> H+ + Glycerol-3-phosphate + Choline  (cytosol_0)
   Genes: Aliivibrio_sp._A17_bc61__testmultiplegenomes.RAST.CDS.3047

2. sn-Glycerol-3-phosphate:NADP+ 2-oxidoreductase, EC 1.1.1.94
   NADP + Glycerol-3-phosphate <-> NADPH + H+ + Glycerone-phosphate  (cytosol_0)
   Genes: Aliivibrio_sp._A17_bc61__testmultiplegenomes.RAST.CDS.2104

3. sn-Glycerol-3-phosphate:NAD+ 2-oxidoreductase, EC 1.1.1.8, 1.1.1.94
   NAD + Glycerol-3-phosphate <-> NADH + H+ + Glycerone-phosphate  (cytosol_0)
   Genes: Aliivibrio_sp._A17_bc61__testmultiplegenomes.RAST.CDS.2104

4. sn-Glycerol-3-phosphate:(acceptor) 2-oxidoreductase, EC 1.1.5.3, 1.1.99.5
   FAD + H+ + Glycerol-3-phosphate <-> Glycerone-phosphate + FADH2  (cytosol_0)
   Genes: Aliivibrio_sp._A17_bc61__testmultiplegenomes.RAST.CDS.3105 or Aliivibrio_sp._A17_bc61__testmultiplegenomes.RAST.CDS.3104 or Aliivibrio_sp._A17_bc61__testmultiplegenomes.RAST.CDS.3095

5. sn-Glycero-3-phosphoethanolamine glycerophosphohydrolase, EC 3.1.4.2, 3.1.4.46
   H2O + Glycerophosphoethanolamine -> H+ + Glycerol-3-phosphate + Aminoethanol  (cytosol_0)
   Genes: Aliivibrio_sp._A17_bc61__testmultiplegenomes.RAST.CDS.3047

Genes: Aliivibrio_sp._A17_bc61__testmultiplegenomes.RAST.CDS.2104, Aliivibrio_sp._A17_bc61__testmultiplegenomes.RAST.CDS.3105, Aliivibrio_sp._A17_bc61__testmultiplegenomes.RAST.CDS.3104, Aliivibrio_sp._A17_bc61__testmultiplegenomes.RAST.CDS.3095, Aliivibrio_sp._A17_bc61__testmultiplegenomes.RAST.CDS.3047